Organism: Homo sapiens

Predicted complexes listed under this subunit:
- ALDH4A1, [this subunit] [hu.MAP]

Subunit: GCK